Methionine Metabolism in Flavobacterium haoranii DSM 22807
Subsystem of EMBL GEMs Flavobacterium haoranii DSM 22807, a genome-scale metabolic model of Flavobacterium haoranii DSM 22807. It holds 19 reactions and 13 genes.
The model file names no subsystems; reactions are grouped by the subsystem or pathway that their identifiers have in BiGG, VMH, KEGG or MetaCyc, so a group may be only a fragment of its pathway.

reaction | equation | compartment | EC | gene rule | PMID
AHCi: Adenosylhomocysteinase | S-Adenosyl-L-homocysteine + H2O <-> Adenosine + L-Homocysteine | cytosol | 3.3.1.1 | WP_072783016.1 | -
CYSTS: Cystathionine beta synthase | L-Homocysteine + L-Serine -> L-Cystathionine + H2O | cytosol | 4.2.1.22 | WP_072784146.1 or WP_072784312.1 | -
CYSTGL: Cystathionine g lyase | L-Cystathionine + H2O -> 2-Oxobutanoate + L-Cysteine + Ammonium | cytosol | 4.4.1.1 | WP_072782106.1 | -
METB1: Metb1 | L-Cysteine + O Acetyl L homoserine -> Acetate + L-Cystathionine + H+ | cytosol | 2.5.1.48 | WP_072782106.1 | -
CYSTL: Cystathionine b-lyase | L-Cystathionine + H2O -> L-Homocysteine + Ammonium + Pyruvate | cytosol | 4.4.1.8 | WP_072781614.1 | -
METS: Methionine synthase | 5-Methyltetrahydrofolate + L-Homocysteine -> H+ + L-Methionine + 5,6,7,8-Tetrahydrofolate | cytosol | 2.1.1.13 | WP_072781603.1 | -
METAT: Methionine adenosyltransferase | ATP + H2O + L-Methionine -> S-Adenosyl-L-methionine + Phosphate + Diphosphate | cytosol | 2.5.1.6 | WP_072781621.1 | -
METGL: Methionine g lyase | H2O + L-Methionine -> 2-Oxobutanoate + Ammonium + Methanethiol | cytosol | 4.4.1.11 | WP_072781606.1 | -
METOX1s: Methionine oxidation (spontaneous) | Hydrogen peroxide + L-Methionine -> H2O + L-Methionine Sulfoxide | cytosol | - | none (spontaneous) | -
METSOXR1: L-methionine-S-oxide reductase | L-Methionine Sulfoxide + Reduced thioredoxin -> H2O + L-Methionine + Oxidized thioredoxin | cytosol | 1.8.4.14 | WP_072784960.1 or (WP_014389486.1 and WP_072784960.1) or (WP_072783118.1 and WP_072784960.1) | -
METOX2s: Methionine oxidation 2 (spontaneous) | Hydrogen peroxide + L-Methionine -> H2O + L-methionine-R-sulfoxide | cytosol | - | none (spontaneous) | -
METSOXR2: L-methionine-R-sulfoxide reductase | L-methionine-R-sulfoxide + Reduced thioredoxin -> H2O + L-Methionine + Oxidized thioredoxin | cytosol | 1.8.4.14 | WP_072785591.1 | -
METS_1: METS | 5-Methyltetrahydrofolate + L-Homocysteine -> L-Methionine + 5,6,7,8-Tetrahydrofolate | cytosol | 2.1.1.13 | WP_072781603.1 | -
SHSL1: O-succinylhomoserine lyase (L-cysteine) | L-Cysteine + O-Succinyl-L-homoserine -> L-Cystathionine + H+ + Succinate | cytosol | 2.5.1.48 | WP_072781614.1 or WP_072782106.1 or (WP_072781606.1 and WP_072782106.1) | -
HSERTA: Homoserine O trans acetylase | Acetyl-CoA + L-Homoserine <-> CoA + O Acetyl L homoserine | cytosol | 2.3.1.31 | WP_072781611.1 or WP_072781614.1 | -
AHSERL2: O acetylhomoserine  thiol  lyase | Hydrogen sulfide + O Acetyl L homoserine -> Acetate + H+ + L-Homocysteine | cytosol | 2.5.1.49 | WP_072781614.1 or WP_072782106.1 | -
HSST: Homoserine O-succinyltransferase | L-Homoserine + Succinyl-CoA -> CoA + O-Succinyl-L-homoserine | cytosol | 2.3.1.46 | - | -
SHSL2r: O-succinylhomoserine lyase (H2S) | Hydrogen sulfide + O-Succinyl-L-homoserine -> H+ + L-Homocysteine + Succinate | cytosol | 2.5.1.48 | WP_072781614.1 or WP_072782106.1 | -
SHSL4r: O succinylhomoserine lyase  elimination   reversible | H2O + O-Succinyl-L-homoserine -> 2-Oxobutanoate + H+ + Ammonium + Succinate | cytosol | 4.2.99.9 | WP_072782106.1 or (WP_072781606.1 and WP_072782106.1) | -

Genes: WP_072783016.1, WP_072781614.1, WP_072782106.1, WP_072784146.1, WP_072784312.1, WP_072781611.1, WP_072781621.1, WP_072781606.1, WP_072781603.1, WP_072784960.1, WP_014389486.1, WP_072783118.1, WP_072785591.1